Organism: Arcobacter caeni. Proteins placed by automatic annotation (unreviewed entries).

Member: glucose-6-phosphate isomerase (EC 5.3.1.9). Genes: pgi (B0174_09955, A0A363CXF6)
  alpha-D-glucose 6-phosphate = beta-D-fructose 6-phosphate [RHEA:11816]
Member: triose-phosphate isomerase (EC 5.3.1.1). Genes: tpiA (B0174_05415, A0A363D0U1)
  D-glyceraldehyde 3-phosphate = dihydroxyacetone phosphate [RHEA:18585]
Member: phosphoenolpyruvate carboxykinase (ATP) (EC 4.1.1.49). Genes: pckA (B0174_09315, A0A363CXC4)
  oxaloacetate + ATP = phosphoenolpyruvate + ADP + CO2 [RHEA:18617]

Pathway: gluconeogenesis (carbohydrate biosynthesis) in Arcobacter caeni.
